Protein export - Aricia agestis (brown argus)
KEGG pathway aage03060
Organism: Aricia agestis (brown argus) (Eukaryotes > Animals > Insects > Lepidoptera)
Derived from the reference map by orthology, which does not show that the pathway is active here.
Class: Genetic Information Processing > Folding, sorting and degradation

The protein export is the active transport of proteins from the cytoplasm to the exterior of the cell, or to the periplasmic compartment in Gram-negative bacteria. The sec dependent pathway is the general protein export system that transports newly synthesized proteins into or across the cell membrane. The translocation channel is formed from a conserved trimeric membrane protein complex, called the Sec61/SecY complex. The twin-arginine translocation (Tat) pathway is another protein transport system that transports folded proteins in bacteria, archaea, and chloroplasts. Many Tat systems comprise three functionally different membrane proteins, TatA, TatB, and TatC, but TatA and TatE seem to have overlapping functions, with TatA having by far the more important role.

Genes:
* OXA1L (121734148): mitochondrial inner membrane protein OXA1L [K03217]
* Srp54k (121726249): signal recognition particle 54 kDa protein [K03106; EC 3.6.5.4]
* Sec61alpha (121731328): protein transport protein Sec61 subunit alpha [K10956]
* Sec61beta (121740557): protein transport protein Sec61 subunit beta [K09481]
* Trp1 (121733067): translocation protein SEC62 isoform X1 [K12275]
* Sec63 (121731040): translocation protein SEC63 homolog [K09540]
* Hsc70-3 (121729836): endoplasmic reticulum chaperone BiP [K09490; EC 5.6.1.10]
* Srp9 (121728757): signal recognition particle 9 kDa protein [K03109]
* Srp14 (121725997): signal recognition particle 14 kDa protein [K03104]
* Srp72 (121731087): signal recognition particle subunit SRP72 [K03108]
* Srp68 (121732630): signal recognition particle subunit SRP68 [K03107]
* Srp19 (121727190): signal recognition particle 19 kDa protein [K03105]
* SrpRalpha (121734655): signal recognition particle receptor subunit alpha homolog [K13431]
* SrpRbeta (121733286): signal recognition particle receptor subunit beta [K12272]
* 121737042: ATPase ASNA1 homolog [K01551; EC 7.3.2.7, 7.3.-.-]
* 121732221: Golgi to ER traffic protein 4 homolog [K23387]
* 121731119: ubiquitin-like protein 4A [K23388]
* 121735734: small glutamine-rich tetratricopeptide repeat-containing protein alpha-like [K16365]
* 121735284: guided entry of tail-anchored proteins factor 1-like [K22384]
* 121738615: transmembrane protein 208 [K27164]
* Spase12 (121732660): signal peptidase complex subunit 1 [K12946; EC 3.4.-.-]
* Spase25 (121734292): signal peptidase complex subunit 2 [K12947; EC 3.4.-.-]
* twr (121727510): signal peptidase complex catalytic subunit SEC11A [K13280; EC 3.4.21.89]
* 121729015: mitochondrial inner membrane protease subunit 1 [K09647; EC 3.4.21.-]
* 121727721: mitochondrial inner membrane protease subunit 2 [K09648; EC 3.4.21.-]
